Organism: Streptomyces lonarensis. Proteins placed by automatic annotation (unreviewed entries).

Sub-pathway: acetyl-CoA from acetate
Step 1 of 2: acetate kinase (EC 2.7.2.1). Genes: ackA (HCN56_20985, A0A7X6I0T3)
  acetate + ATP = acetyl phosphate + ADP [RHEA:11352]
Step 2 of 2: phosphate acetyltransferase (EC 2.3.1.8). Genes: pta (HCN56_20990, A0A7X6D4G7)
  acetyl-CoA + phosphate = acetyl phosphate + CoA [RHEA:19521]

Pathway: acetyl-CoA biosynthesis (metabolic intermediate biosynthesis) in Streptomyces lonarensis.
